One subsystem of AGORA2 Leclercia adecarboxylata ATCC 23216 NBRC 102595, a genome-scale metabolic model of Leclercia adecarboxylata ATCC 23216 NBRC 102595, version 2.01: 24 reactions and 20 genes.
Reactions are grouped by the subsystem they have in other AGORA2 strains.

reaction | equation | compartment | EC | gene rule | PMID
2-Hydroxy-3-keto-5-methylthiopentenyl-1-phosphate isomerase | 2-Hydroxy-3-keto-5-methylthiopentenyl-1-phosphate -> 2,3-diketo-5-methylthio-1-phosphopentane | cytoplasm | 5.3.2.5 | GLAD_RS05510 | -
Acireductone Synthase (Homo Sapiens) | 2,3-diketo-5-methylthio-1-phosphopentane + H2O -> 1,2-Dihydroxy-5-(Methylthio)Pent-1-En-3-One + H+ + phosphate | cytoplasm | - | GLAD_RS05510 | -
Acireductone Dixoygenase 1 (Homo Sapiens) | 1,2-Dihydroxy-5-(Methylthio)Pent-1-En-3-One + O2 -> 2-keto-4-methylthiobutyrate + Formate + H+ | cytoplasm | - | GLAD_RS05515 | -
2-keto-4-methylthiobutyrate transamination | 2-keto-4-methylthiobutyrate + L-glutamate -> 2-Oxoglutarate + L-methionine | cytoplasm | 2.6.1.5, 2.6.1.57 | GLAD_RS05500 | -
Methionine Adenosyltransferase | ATP + H2O + L-methionine -> S-Adenosyl-L-methionine + phosphate + Diphosphate | cytoplasm | 2.5.1.6 | GLAD_RS15070 | -
Methyltransferase | 5 Methyltetrahydropteroyltri L glutamate + S-Adenosyl-L-homocysteine + H+ <-> S-Adenosyl-L-methionine + Tetrahydropteroyltri L glutamate | cytoplasm | 2.1.1.- | GLAD_RS11870 or GLAD_RS22070 | -
homocysteine S-methyltransferase | S-Adenosyl-L-methionine + L-homocysteine -> S-Adenosyl-L-homocysteine + H+ + L-methionine | cytoplasm | 2.1.1.10 | GLAD_RS06680 | -
S-adenosylhomocysteine nucleosidase reversible | S-Adenosyl-L-homocysteine + H2O <-> Adenine + S-Ribosyl-L-homocysteine | cytoplasm | 3.2.2.9 | GLAD_RS07240 and GLAD_RS07240 | -
S-ribosylhomocysteine cleavage enzyme | S-Ribosyl-L-homocysteine -> 4,5-dihydroxy-2,3-pentanedione + L-homocysteine | cytoplasm | 4.4.1.21 | GLAD_RS15910 | -
Homocysteine Methyltransferase | L-homocysteine + S-Methyl-L-methionine -> H+ + 2 L-methionine | cytoplasm | 2.1.1.10 | GLAD_RS06680 | -
L-methionine-S-oxide reductase, reversible | L-Methionine Sulfoxide + Reduced thioredoxin <-> H2O + L-methionine + Oxidized thioredoxin | cytoplasm | 1.8.4.13, 1.8.4.14 | GLAD_RS08905 | -
5-MethyltetrahydrofolateL-homocysteine S-methyltransferase | 5-Methyltetrahydrofolate + L-homocysteine <-> H+ + L-methionine + 5,6,7,8-Tetrahydrofolate | cytoplasm | 2.1.1.13 | GLAD_RS09820 | -
cysteine synthase (Thiosulfate) | O-Acetyl-L-serine + Reduced thioredoxin + thiosulfate(2-) <-> Acetate + L-cysteine + H+ + Sulfite + Oxidized thioredoxin | cytoplasm | 2.5.1.47 | GLAD_RS17305 | -
Cysteine Desulfhydrase | L-cysteine + H2O -> Hydrogen sulfide + Ammonium + Pyruvate | cytoplasm | 4.4.1.1 | GLAD_RS14330 | -
cysteine synthase | O-Acetyl-L-serine + Hydrogen sulfide -> Acetate + L-cysteine + H+ | cytoplasm | 2.5.1.47 | GLAD_RS17305 or GLAD_RS17280 | -
O-Acetyl-L-homoserine succinate-lyase (adding cysteine) | O-Acetyl-L-homoserine + L-cysteine -> Acetate + L-cystathionine + H+ | cytoplasm | 2.5.1.48 | GLAD_RS11460 | -
cystathionine b-lyase | L-cystathionine + H2O -> L-homocysteine + Ammonium + Pyruvate | cytoplasm | 4.4.1.8 | GLAD_RS14330 | -
5 methyltetrahydropteroyltriglutamate homocysteine S methyltransferase | 5 Methyltetrahydropteroyltri L glutamate + L-homocysteine -> L-methionine + Tetrahydropteroyltri L glutamate | cytoplasm | 2.1.1.14 | GLAD_RS11870 or GLAD_RS22070 | -
O-succinylhomoserine lyase reversible | L-cysteine + O-Succinyl-L-homoserine <-> L-cystathionine + H+ + Succinate | cytoplasm | 4.2.99.9 | GLAD_RS11460 | -
O-succinylhomoserine lyase (elimination), reversible | H2O + O-Succinyl-L-homoserine <-> 2-Oxobutanoate + H+ + Ammonium + Succinate | cytoplasm | 4.2.99.9 | GLAD_RS11460 | -
homoserine O-succinyltransferase | L-homoserine + Succinyl-CoA -> CoA + O-Succinyl-L-homoserine | cytoplasm | 2.3.1.46 | GLAD_RS09850 | -
RE3009C | Phosphoadenosine phosphosulfate + Reduced thioredoxin -> 2 H+ + adenosine 3,5-bismonophosphate(4-) + Sulfite + Oxidized thioredoxin | cytoplasm | - | GLAD_RS15680 and unknown gene | -
Serine acetyltransferase (EC 2.3.1.30) | Acetyl-CoA + L-serine -> O-Acetyl-L-serine + CoA | cytoplasm | 2.3.1.30 | GLAD_RS10285 | -
L-Serine Ammonia-Lyase Ec:4.3.1.17 | L-serine -> Ammonium + Pyruvate | cytoplasm | 4.3.1.17 | (GLAD_RS15570 or GLAD_RS20530) and (GLAD_RS15570 or GLAD_RS20530) | -

Subsystem: Methionine and cysteine metabolism